Integrated stress response (ISR) signaling pathway - Guillardia theta
KEGG pathway gtt04156
Organism: Guillardia theta (Eukaryotes > Protists > other Eukaryota > Cryptomonads)
The steps and any description are KEGG's general ones. This genome's genes are matched to them by orthology.
Class: Cellular Processes > Cell growth and death

## Genes
- HSP70er (GUITHDRAFT_153555): heat shock protein 70, ER luminal [K09490; EC 5.6.1.10]
- GUITHDRAFT_158899: heat shock protein 70-like protein [K09490; EC 5.6.1.10]
- GUITHDRAFT_160359: heat shock protein 70-like protein [K09490; EC 5.6.1.10]
- HSP70er.2 (GUITHDRAFT_164333): heat shock protein 70, ER luminal [K09490; EC 5.6.1.10]
- GUITHDRAFT_84326: hypothetical protein [K16195; EC 2.7.11.1]
- GUITHDRAFT_83653: hypothetical protein [K08341]
- GUITHDRAFT_96348: hypothetical protein [K08341]
- hsp90c (GUITHDRAFT_160651): heat shock protein Hsp90, cytosolic protein [K04079]
- GUITHDRAFT_83993: hypothetical protein [K04079]
- GUITHDRAFT_95701: hypothetical protein [K04079]
- GUITHDRAFT_107712: hypothetical protein [K23010; EC 3.4.24.-]
- GUITHDRAFT_111976: eIF-2alpha kinase GCN2, PPC-targeted [K16194; EC 2.7.11.1]
- GUITHDRAFT_161034: translation initiation factor 2, alpha subunit [K03237]
- GUITHDRAFT_97194: translation initiation factor 2, beta subunit [K03238]
- GUITHDRAFT_95780: translation initiation factor 2, gamma subunit [K03242]
- GUITHDRAFT_154727: translation initiation factor 2B, alpha subunit [K03239]
- GUITHDRAFT_85305: translation initiation factor 2B, gamma subunit [K03241]
- GUITHDRAFT_157876: translation initiation factor 2B, delta subunit [K03680]
- GUITHDRAFT_79949: translation initiation factor 2B, epsilon subunit [K03240]
- GUITHDRAFT_67966: hypothetical protein [K06269; EC 3.1.3.16]
- GUITHDRAFT_98643: hypothetical protein [K06269; EC 3.1.3.16]
- GUITHDRAFT_177674: chaperone DnaK, mitochondrial [K04043]
- GUITHDRAFT_108767: hypothetical protein [K04077; EC 5.6.1.7]
- GUITHDRAFT_138504: hypothetical protein [K07203; EC 2.7.11.1]
- GUITHDRAFT_81643: hypothetical protein [K07204]
- GUITHDRAFT_63812: hypothetical protein [K08266]
- GUITHDRAFT_113416: hypothetical protein [K11137]
- GUITHDRAFT_136203: hypothetical protein [K20403]
- GUITHDRAFT_103803: hypothetical protein [K07232; EC 4.3.2.7]
